Ectoine biosynthesis in Salicibibacter cibarius

Class: Amine and polyamine biosynthesis. Proteins placed by automatic annotation (unreviewed entries).

Sub-pathway: L-ectoine from L-aspartate 4-semialdehyde
Step 1 of 3: diaminobutyrate--2-oxoglutarate transaminase (EC 2.6.1.76). Genes: ectB (HUG15_08140, A0A7T6Z8B6)
  L-2,4-diaminobutanoate + 2-oxoglutarate = L-aspartate 4-semialdehyde + L-glutamate [RHEA:11160]
Step 2 of 3: diaminobutyrate acetyltransferase (EC 2.3.1.178). Genes: ectA (HUG15_08145, A0A7T6Z222)
  L-2,4-diaminobutanoate + acetyl-CoA = (2S)-4-acetamido-2-aminobutanoate + CoA + H(+) [RHEA:16901]
Step 3 of 3: ectoine synthase (EC 4.2.1.108). Genes: ectC (HUG15_08135, A0A7T7CB38)
  (2S)-4-acetamido-2-aminobutanoate = L-ectoine + H2O [RHEA:17281]
